Biotin biosynthesis in Brevibacterium ravenspurgense

Class: Cofactor biosynthesis. Proteins placed by automatic annotation (unreviewed entries).

Sub-pathway: biotin from 7,8-diaminononanoate
Step 2 of 2: biotin synthase (EC 2.8.1.6). Genes: bioB (Bravens_01882, A0A150H5J5)
  (4R,5S)-dethiobiotin + (sulfur carrier)-SH + 2 reduced [2Fe-2S]-[ferredoxin] + 2 S-adenosyl-L-methionine = (sulfur carrier)-H + biotin + 2 5'-deoxyadenosine + 2 L-methionine + 2 oxidized [2Fe-2S]-[ferredoxin] [RHEA:22060]
